# Leukocyte transendothelial migration - Tupaia chinensis (Chinese tree shrew)
KEGG pathway tup04670
Organism: Tupaia chinensis (Chinese tree shrew) (Eukaryotes > Animals > Mammals > Scandentia)
The steps and any description are KEGG's general ones. This genome's genes are matched to them by orthology.
Class: Organismal Systems > Immune system

Leukocyte migaration from the blood into tissues is vital for immune surveillance and inflammation. During this diapedesis of leukocytes, the leukocytes bind to endothelial cell adhesion molecules (CAM) and then migrate across the vascular endothelium. A leukocyte adherent to CAMs on the endothelial cells moves forward by leading-edge protrusion and retraction of its tail. In this process, alphaL /beta2 integrin activates through Vav1, RhoA, which subsequently activates the kinase p160ROCK. ROCK activation leads to MLC phosphorylation, resulting in retraction of the actin cytoskeleton. Moreover, Leukocytes activate endothelial cell signals that stimulate endothelial cell retraction during localized dissociation of the endothelial cell junctions. ICAM-1-mediated signals activate an endothelial cell calcium flux and PKC, which are required for ICAM-1 dependent leukocyte migration. VCAM-1 is involved in the opening of the "endothelial passage" through which leukocytes can extravasate. In this regard, VCAM-1 ligation induces NADPH oxidase activation and the production of reactive oxygen species (ROS) in a Rac-mediated manner, with subsequent activation of matrix metallopoteinases and loss of VE-cadherin-mediated adhesion.

## Interactions and regulation (reference wiring, genes placed by orthology)
RAPGEF4/RAPGEF3 activates the complex of RAP1A/RAP1B + RASSF5.
The complex of RAP1A/RAP1B + RASSF5 activates the complex of ITGB1 + ITGA4, the complex of ITGAL + ITGB2/102497567 [ITGB2] and the complex of ITGAM + ITGB2/102497567 [ITGB2].
The complex of ITGAL + ITGB2/102497567 [ITGB2] activates VAV2/VAV1/VAV3.
The complex of ITGAL + ITGB2/102497567 [ITGB2] acts indirectly on PTK2B.
VAV2/VAV1/VAV3 activates RHOA.
RHOA activates ROCK1/ROCK2.
ROCK1/ROCK2 activates MYL2 group (MYL2, MYL5, MYL7, MYL9, MYL10, MYL11, 102470799 [MYL12], 102471526 [MYL12]).
PTK2B acts indirectly on VAV2/VAV1/VAV3.
VAV2/VAV1/VAV3 activates RAC2, CDC42 and RAC1.
JAM3/102494567 [JAM3] binds the complex of ITGB2/102497567 [ITGB2] + ITGAM.
F11R binds the complex of ITGB2/102497567 [ITGB2] + ITGAL.
VCAM1 binds the complex of ITGB1 + ITGA4 and MSN/EZR.
VCAM1 acts indirectly on PIK3CA group (PIK3CA, PIK3CD, PIK3CB, PIK3R2, PIK3R3, PIK3R1, 106736453 [PIK3CA_B_D]).
MSN/EZR acts indirectly on ACTB/ACTG1.
PIK3CA group acts indirectly on RAC1.
RAC1 activates the complex of CYBB + CYBA + NCF2 + NCF1 + NCF4.
MSN/EZR binds ICAM1.
ICAM1 binds the complex of ITGAL + ITGB2/102497567 [ITGB2].
ICAM1 activates PLCG1/PLCG2.
ICAM1 acts indirectly on RHOA.
RHOA acts indirectly on PTK2, PXN and BCAR1.
ROCK1/ROCK2 activates MYL2 group by phosphorylation.
MYL2 group activates ACTB/ACTG1.
ACTB/ACTG1 binds CTNNA2/CTNNA1/CTNNA3.
CTNNA2/CTNNA1/CTNNA3 binds CTNNB1.
102470852 [THY1]/102499466 [THY1] binds the complex of ITGAM + ITGB2/102497567 [ITGB2].
102470852 [THY1]/102499466 [THY1] inhibits ARHGAP35/ARHGAP5/102483419 [ARHGAP5].
ARHGAP35/ARHGAP5/102483419 [ARHGAP5] inhibits RHOA.
CXCL12 binds CXCR4.
CXCR4 binds GNAI2/GNAI3/GNAI1.
CXCR4 acts indirectly on PTK2B.
GNAI2/GNAI3/GNAI1 activates PIK3CA group.
PIK3CA group activates ITK/TXK.
ITK/TXK activates VAV2/VAV1/VAV3.
JAM2 binds the complex of ITGB1 + ITGA4.
CD99L2/CD99 binds CD99L2/CD99.
PECAM1 binds CTNNB1.
PECAM1 dissociates from PECAM1.
PRKCA/PRKCB/PRKCG acts indirectly on PTK2, PXN and BCAR1.
RAP1A/RAP1B inhibits RHOA and SIPA1.
RAP1A/RAP1B binds AFDN.
CLDN19 group (CLDN19, CLDN2, CLDN18, CLDN8, CLDN17, CLDN11, PTTG1IP2, CLDN23, CLDN15, CLDN10, CLDN7, CLDN20, CLDN16, CLDN1, CLDN3, CLDN4, CLDN5, CLDN14, CLDN25, CLDN6, CLDN9, CLDN24, OCLN, ESAM, 102486539 [CLDN]) binds CLDN19 group.
CDH5 binds CTNND1 and CTNNB1.
CDH5 dissociates from CDH5.

## Genes
VAV2 (102467864): vav guanine nucleotide exchange factor 2 [K05730]
CYBB (102468293): cytochrome b-245 heavy chain [K21421; EC 1.-.-.-]
CLDN19 (102468327): claudin 19 [K06087]
CD99L2 (102468764): CD99 molecule like 2 [K06520]
PRKCB (102469271): protein kinase C beta [K19662; EC 2.7.11.13]
CLDN2 (102469395): claudin 2 [K06087]
PIK3R2 (102469401): phosphoinositide-3-kinase regulatory subunit 2 [K02649]
JAM3 (102469419): junctional adhesion molecule 3 [K06785]
ITGAL (102469543): integrin subunit alpha L [K05718]
PLCG1 (102469651): phospholipase C gamma 1 [K01116; EC 3.1.4.11]
VCL (102470450): vinculin [K05700]
PECAM1 (102470538): platelet and endothelial cell adhesion molecule 1 [K06471]
102470799: myosin regulatory light polypeptide 9 [K12757]
102470852: Thy-1 cell surface antigen [K06514]
CLDN18 (102471054): claudin 18 [K06087]
CTNNA2 (102471441): catenin alpha 2 [K05691]
102471526: myosin regulatory light chain 12B [K12757]
MYL11 (102471535): myosin light chain, phosphorylatable, fast skeletal muscle [K12758]
CYBA (102471991): cytochrome b-245 light chain [K08009]
CXCR4 (102472005): C-X-C motif chemokine receptor 4 [K04189]
CLDN8 (102472009): claudin 8 [K06087]
RAP1B (102472381): RAP1B, member of RAS oncogene family [K07836]
CLDN17 (102472434): claudin 17 [K06087]
CLDN11 (102472509): claudin 11 [K06087]
CD99 (102472670): CD99 molecule [K06520]
CTNNB1 (102472740): catenin beta 1 [K02105]
PTTG1IP2 (102472864): claudin 12 [K06087]
TXK (102473046): TXK tyrosine kinase [K08016; EC 2.7.10.2]
MYL10 (102473176): myosin light chain 10 [K12756]
RAP1A (102475072): RAP1A, member of RAS oncogene family [K04353]
GNAI2 (102475420): G protein subunit alpha i2 [K04630]
CLDN23 (102475979): claudin 23 [K06087]
CLDN15 (102476089): claudin 15 [K06087]
CLDN10 (102476100): claudin 10 [K06087]
OCLN (102476637): occludin [K06088]
GNAI3 (102476737): G protein subunit alpha i3 [K04630]
NCF2 (102477644): neutrophil cytosolic factor 2 [K08010]
AFDN (102477954): afadin, adherens junction formation factor [K05702]
SIPA1 (102478420): signal-induced proliferation-associated 1 [K08013]
RAC1 (102479102): ras-related C3 botulinum toxin substrate 1 (rho family, small GTP binding protein Rac1) [K04392]
GNAI1 (102479323): G protein subunit alpha i1 [K04630]
ACTB (102479926): actin beta [K05692]
ROCK1 (102481136): Rho associated coiled-coil containing protein kinase 1 [K04514; EC 2.7.11.39]
MAPK13 (102481241): mitogen-activated protein kinase 13 [K04441; EC 2.7.11.24]
RASSF5 (102481620): Ras association domain family member 5 [K08015]
PTK2B (102481841): protein tyrosine kinase 2 beta [K05871; EC 2.7.10.2]
MMP2 (102483061): matrix metallopeptidase 2 [K01398; EC 3.4.24.24]
MYL9 (102483320): myosin light chain 9 [K12755]
PIK3CA (102483329): phosphatidylinositol 4,5-bisphosphate 3-kinase catalytic subunit alpha isoform [K00922; EC 2.7.1.153]
PTK2 (102483369): protein tyrosine kinase 2 [K05725; EC 2.7.10.2]
102483419: rho GTPase-activating protein 5-like [K13709]
ITGAM (102483623): integrin subunit alpha M [K06461]
PLCG2 (102483786): phospholipase C gamma 2 [K05859; EC 3.1.4.11]
PIK3R3 (102484444): phosphoinositide-3-kinase regulatory subunit 3 [K02649]
PIK3R1 (102484500): phosphoinositide-3-kinase regulatory subunit 1 [K02649]
JAM2 (102484668): junctional adhesion molecule 2 [K06735]
CLDN7 (102484753): claudin 7 [K06087]
PTPN11 (102485136): protein tyrosine phosphatase, non-receptor type 11 [K07293; EC 3.1.3.48]
RAPGEF4 (102485451): Rap guanine nucleotide exchange factor 4 [K04351]
VAV1 (102485614): vav guanine nucleotide exchange factor 1 [K05730]
RHOH (102486048): ras homolog family member H [K07873]
102486539: claudin [K06087]
RHOA (102487039): ras homolog family member A [K04513]
MAPK11 (102487603): mitogen-activated protein kinase 11 [K04441; EC 2.7.11.24]
MMP9 (102487885): matrix metallopeptidase 9 [K01403; EC 3.4.24.35]
CDC42 (102488344): cell division cycle 42 [K04393]
VAV3 (102488378): vav guanine nucleotide exchange factor 3 [K05730]
CLDN20 (102488439): claudin 20 [K06087]
CLDN16 (102488449): claudin 16 [K06087]
BCAR1 (102488824): BCAR1, Cas family scaffolding protein [K05726]
CLDN1 (102488870): claudin 1 [K06087]
ITGB1 (102489284): integrin subunit beta 1 [K05719]
ITK (102489750): IL2 inducible T-cell kinase [K07363; EC 2.7.10.2]
EZR (102490073): ezrin [K08007]
CDH5 (102490219): cadherin 5 [K06533]
ROCK2 (102490242): Rho associated coiled-coil containing protein kinase 2 [K17388; EC 2.7.11.39]
CLDN3 (102491061): claudin 3 [K06087]
CLDN4 (102491473): claudin 4 [K06087]
ESAM (102491642): endothelial cell adhesion molecule [K06787]
MYL7 (102491716): myosin light chain 7 [K12754]
ARHGAP5 (102491872): Rho GTPase activating protein 5 [K13709]
ITGA4 (102492567): integrin subunit alpha 4 [K06483]
VCAM1 (102492852): vascular cell adhesion molecule 1 [K06527]
MSN (102493334): moesin [K05763]
F11R (102493767): F11 receptor [K06089]
ACTN4 (102493901): actinin alpha 4 [K05699]
CTNND1 (102494023): catenin delta 1 [K05690]
ACTN1 (102494430): actinin alpha 1 [K05699]
102494567: junctional adhesion molecule 3 [K06785]
MYL5 (102494842): myosin light chain 5 [K12753]
RAC2 (102495436): ras-related C3 botulinum toxin substrate 2 (rho family, small GTP binding protein Rac2) [K07860]
MAPK14 (102495693): mitogen-activated protein kinase 14 [K04441; EC 2.7.11.24]
VASP (102495919): vasodilator-stimulated phosphoprotein [K06274]
PRKCA (102495954): protein kinase C alpha [K02677; EC 2.7.11.13]
CLDN5 (102495990): claudin 5 [K06087]
CLDN14 (102496359): claudin 14 [K06087]
PRKCG (102497204): protein kinase C gamma [K19663; EC 2.7.11.13]
102497567: integrin beta-2-like [K06464]
ICAM1 (102497624): intercellular adhesion molecule 1 [K06490]
ARHGAP35 (102497739): Rho GTPase activating protein 35 [K05732]
ACTG1 (102498431): actin gamma 1 [K05692]
102498455: tyrosine-protein phosphatase non-receptor type 11-like [K07293; EC 3.1.3.48]
CLDN25 (102498905): claudin 25 [K06087]
PXN (102499461): paxillin [K05760]
102499466: Thy-1 cell surface antigen [K06514]
CXCL12 (102499711): C-X-C motif chemokine ligand 12 [K10031]
NCF4 (102499930): neutrophil cytosolic factor 4 [K08012]
CLDN6 (102500394): claudin 6 [K06087]
PIK3CD (102500530): phosphatidylinositol-4,5-bisphosphate 3-kinase catalytic subunit delta [K00922; EC 2.7.1.153]
CLDN9 (102500801): claudin 9 [K06087]
ITGB2 (102501274): integrin beta-2 [K06464]
MAPK12 (102501733): mitogen-activated protein kinase 12 [K04441; EC 2.7.11.24]
CTNNA1 (102501978): catenin alpha 1 [K05691]
PIK3CB (102502163): phosphatidylinositol-4,5-bisphosphate 3-kinase catalytic subunit beta [K00922; EC 2.7.1.153]
RAPGEF3 (102502265): Rap guanine nucleotide exchange factor 3 [K08014]
NCF1 (102502283): neutrophil cytosolic factor 1 [K08011]
CLDN24 (102502456): putative claudin-24 [K06087]
MYL2 (102502505): myosin light chain 2 [K10351]
CTNNA3 (106734907): catenin alpha 3 [K05691]
106736453: phosphatidylinositol 4,5-bisphosphate 3-kinase catalytic subunit alpha isoform-like [K00922; EC 2.7.1.153]

## Compounds on the reference map, across all species
Hydrogen peroxide; Calcium cation; 3',5'-Cyclic AMP; 1-Phosphatidyl-D-myo-inositol 4,5-bisphosphate

## Related pathways
Cell adhesion molecules; Regulation of actin cytoskeleton
